Cell cycle organisation > mitosis and meiosis > sister chromatid separation > spindle assembly checkpoint machinery > mitotic checkpoint kinase (BUB1)
Oryza alta, MapMan bin assignment (PLAZA 5.0)

Identifier: 13.3.4.5.1
Parent bin: Cell cycle organisation > mitosis and meiosis > sister chromatid separation > spindle assembly checkpoint machinery

Genes assigned to this bin (2):
- GWHGAZTO044087
- GWHGAZTO091603
